Pathway: Chlorocyclohexane and chlorobenzene degradation - Hymenobacter aerilatus
KEGG pathway haei00361
Organism: Hymenobacter aerilatus (Prokaryotes > Bacteria > Bacteroidota > Hymenobacter)
Derived from the reference map by orthology, which does not show that the pathway is active here.
Class: Metabolism > Xenobiotics biodegradation and metabolism

## Reactions
2,5-Dichloro-carboxymethylenebut-2-en-4-olide => 2,5-Dichloro-4-oxohex-2-enedioate. 2,5-Dichloro-carboxymethylenebut-2-en-4-olide + H2O <=> 2,5-Dichloro-4-oxohex-2-enedioate (R06835, EC 3.1.1.45). Catalysed by carboxymethylenebutenolidase: MUN82_11090, MUN82_01470.
Chloroacetic acid => Glycolate. Chloroacetic acid + H2O <=> Glycolate + Hydrochloric acid (R05287, EC 3.8.1.2). Catalysed by 2-haloacid dehalogenase: MUN82_15525, MUN82_03340.
cis-2-Chloro-4-carboxymethylenebut-2-en-1,4-olide => 2-Chloromaleylacetate. cis-2-Chloro-4-carboxymethylenebut-2-en-1,4-olide + H2O <=> 2-Chloromaleylacetate (R05511, EC 3.1.1.45). Catalysed by carboxymethylenebutenolidase: MUN82_11090, MUN82_01470.
trans-4-Carboxymethylenebut-2-en-4-olide => 2-Maleylacetate. trans-4-Carboxymethylenebut-2-en-4-olide + H2O <=> 2-Maleylacetate (R06838, EC 3.1.1.45). Catalysed by carboxymethylenebutenolidase: MUN82_11090, MUN82_01470.
cis-4-Carboxymethylenebut-2-en-4-olide => 2-Maleylacetate. cis-4-Carboxymethylenebut-2-en-4-olide + H2O <=> 2-Maleylacetate (R03893, EC 3.1.1.45). Catalysed by carboxymethylenebutenolidase: MUN82_11090, MUN82_01470.
Protoanemonin => cis-Acetylacrylate. Protoanemonin + H2O <=> cis-Acetylacrylate (R05510, EC 3.1.1.45). Catalysed by carboxymethylenebutenolidase: MUN82_11090, MUN82_01470.
2,3,5-Trichlorodienelactone => 2,3,5-Trichloromaleylacetate. 2,3,5-Trichlorodienelactone + H2O <=> 2,3,5-Trichloromaleylacetate (R09136, EC 3.1.1.45). Catalysed by carboxymethylenebutenolidase: MUN82_11090, MUN82_01470.
